ADP-L-glycero-beta-D-manno-heptose biosynthesis in Oceanisphaera psychrotolerans

Class: Nucleotide-sugar biosynthesis. Proteins placed by automatic annotation (unreviewed entries).

Sub-pathway: ADP-L-glycero-beta-D-manno-heptose from D-glycero-beta-D-manno-heptose 7-phosphate
Step 1 of 4: D-glycero-beta-D-manno-heptose-7-phosphate kinase (EC 2.7.1.167); D-glycero-beta-D-manno-heptose 1-phosphate adenylyltransferase (EC 2.7.7.70). Genes: hldE (BFR47_07210, A0A1J4Q9L6)
  D-glycero-beta-D-manno-heptose 7-phosphate + ATP = D-glycero-beta-D-manno-heptose 1,7-bisphosphate + ADP + H(+) [RHEA:27473]
  D-glycero-beta-D-manno-heptose 1-phosphate + ATP + H(+) = ADP-D-glycero-beta-D-manno-heptose + diphosphate [RHEA:27465]
Step 4 of 4: ADP-glyceromanno-heptose 6-epimerase (EC 5.1.3.20). Genes: hldD (BFR47_14345, A0A1J4QD29)
  ADP-D-glycero-beta-D-manno-heptose = ADP-L-glycero-beta-D-manno-heptose [RHEA:17577]
